# Bacterial chemotaxis - Pectobacterium aquaticum
KEGG pathway paqu02030
Organism: Pectobacterium aquaticum (Prokaryotes > Bacteria > Enterobacteria > Pectobacterium)
The steps and any description are KEGG's general ones. This genome's genes are matched to them by orthology.
Class: Cellular Processes > Cell motility

Chemotaxis is the process by which cells sense chemical gradients in their environment and then move towards more favorable conditions. In chemotaxis, events at the receptors control autophosphorylation of the CheA histidine kinase, and the phosphohistidine is the substrate for the response regulator CheY, which catalyzes the transfer of the phosphoryl group to a conserved aspartate. The resulting CheY-P can interact with the switch mechanism in the motor. This interaction causes a change in behavior, such as in direction or speed of rotation of flagella.

Interactions and regulation (reference wiring, genes placed by orthology):
- cheA activates cheY, DMB82_0008040 [cheB] and DMB82_0013280 [cheV] by phosphorylation.
- DMB82_0008040 [cheB] activates and inhibits DMB82_0000045 [mcp] group (DMB82_0000045 [mcp], DMB82_0000505 [mcp], DMB82_0000510 [mcp], DMB82_0001885 [mcp], DMB82_0002870 [mcp], DMB82_0002875 [mcp], DMB82_0004275 [mcp], DMB82_0008640 [mcp], DMB82_0009255 [mcp], DMB82_0010175 [mcp], DMB82_0010725 [mcp], DMB82_0012205 [mcp], DMB82_0013360 [mcp], DMB82_0014385 [mcp], DMB82_0015335 [mcp], DMB82_0018795 [mcp], DMB82_0019480 [mcp], DMB82_0001880 [tsr], DMB82_0004240 [tsr], DMB82_0008030 [tsr], DMB82_0011030 [tsr], DMB82_0014665 [tsr], DMB82_0004260 [tar], DMB82_0009010 [tar], DMB82_0009015 [tar], DMB82_0009260 [tar], DMB82_0019995 [tar], DMB82_0007990 [trg], DMB82_0017275 [trg], DMB82_0017575 [trg]) and DMB82_0004440 [aer]/DMB82_0009980 [aer]/DMB82_0009985 [aer] by demethylation.
- DMB82_0004440 [aer]/DMB82_0009980 [aer]/DMB82_0009985 [aer] activates the complex of cheW + cheA.
- DMB82_0000045 [mcp] group activates the complex of cheW + cheA.
- cheY acts indirectly on the complex of fliN + fliM + fliG.
- The complex of fliN + fliM + fliG acts indirectly on the complex of motA + motB.
- cheR activates and inhibits DMB82_0000045 [mcp] group and DMB82_0004440 [aer]/DMB82_0009980 [aer]/DMB82_0009985 [aer] by methylation.
- cheZ inhibits cheY by dephosphorylation.
- fliN inhibits cheY by dephosphorylation.
- D-Ribose activates rbsB/DMB82_0017625 [rbsB].
- rbsB/DMB82_0017625 [rbsB] activates DMB82_0007990 [trg]/DMB82_0017275 [trg]/DMB82_0017575 [trg].
- DMB82_0007990 [trg]/DMB82_0017275 [trg]/DMB82_0017575 [trg] activates the complex of cheW + cheA.
- Dipeptide activates DMB82_0000220 [dppA].
- Serine activates DMB82_0001880 [tsr] group (DMB82_0001880 [tsr], DMB82_0004240 [tsr], DMB82_0008030 [tsr], DMB82_0011030 [tsr], DMB82_0014665 [tsr]).
- DMB82_0001880 [tsr] group activates the complex of cheW + cheA.
- L-Aspartate activates DMB82_0004260 [tar] group (DMB82_0004260 [tar], DMB82_0009010 [tar], DMB82_0009015 [tar], DMB82_0009260 [tar], DMB82_0019995 [tar]).
- DMB82_0004260 [tar] group activates the complex of cheW + cheA.

Genes:
- DMB82_0000045: methyl-accepting chemotaxis protein [K03406]
- DMB82_0000505: methyl-accepting chemotaxis protein [K03406]
- DMB82_0000510: methyl-accepting chemotaxis protein [K03406]
- DMB82_0001885: methyl-accepting chemotaxis protein [K03406]
- DMB82_0002870: methyl-accepting chemotaxis protein [K03406]
- DMB82_0002875: nitrate- and nitrite sensing domain-containing protein [K03406]
- DMB82_0004275: Cache 3/Cache 2 fusion domain-containing protein [K03406]
- DMB82_0008640: methyl-accepting chemotaxis protein [K03406]
- DMB82_0009255: methyl-accepting chemotaxis protein [K03406]
- DMB82_0010175: methyl-accepting chemotaxis protein [K03406]
- DMB82_0010725: methyl-accepting chemotaxis protein [K03406]
- DMB82_0012205: methyl-accepting chemotaxis protein [K03406]
- DMB82_0013360: methyl-accepting chemotaxis protein [K03406]
- DMB82_0014385: methyl-accepting chemotaxis protein [K03406]
- DMB82_0015335: methyl-accepting chemotaxis protein [K03406]
- DMB82_0018795: methyl-accepting chemotaxis protein [K03406]
- DMB82_0019480: methyl-accepting chemotaxis protein [K03406]
- DMB82_0001880: methyl-accepting chemotaxis protein [K05874]
- DMB82_0004240: methyl-accepting chemotaxis protein [K05874]
- DMB82_0008030: methyl-accepting chemotaxis protein [K05874]
- DMB82_0011030: Tar ligand binding domain-containing protein [K05874]
- DMB82_0014665: methyl-accepting chemotaxis protein [K05874]
- DMB82_0004260: methyl-accepting chemotaxis protein [K05875]
- DMB82_0009010: methyl-accepting chemotaxis protein [K05875]
- DMB82_0009015: methyl-accepting chemotaxis protein [K05875]
- DMB82_0009260: methyl-accepting chemotaxis protein [K05875]
- DMB82_0019995: methyl-accepting chemotaxis protein [K05875]
- DMB82_0007990: methyl-accepting chemotaxis protein [K05876]
- DMB82_0017275: methyl-accepting chemotaxis protein [K05876]
- DMB82_0017575: methyl-accepting chemotaxis protein [K05876]
- DMB82_0004440: methyl-accepting chemotaxis protein [K03776]
- DMB82_0009980: methyl-accepting chemotaxis protein [K03776]
- DMB82_0009985: methyl-accepting chemotaxis protein [K03776]
- DMB82_0017625: substrate-binding domain-containing protein [K10439]
- rbsB (DMB82_0020420): ribose ABC transporter substrate-binding protein RbsB [K10439]
- DMB82_0000220: ABC transporter substrate-binding protein [K12368]
- cheA (DMB82_0008020): chemotaxis protein CheA [K03407; EC 2.7.13.3]
- cheW (DMB82_0008025): chemotaxis protein CheW [K03408]
- cheY (DMB82_0008045): chemotaxis response regulator CheY [K03413]
- cheZ (DMB82_0008050): protein phosphatase CheZ [K03414]
- DMB82_0008040: chemotaxis response regulator protein-glutamate methylesterase [K03412; EC 3.1.1.61, 3.5.1.44]
- DMB82_0013280: chemotaxis protein [K03415]
- cheR (DMB82_0008035): protein-glutamate O-methyltransferase CheR [K00575; EC 2.1.1.80]
- fliG (DMB82_0008195): flagellar motor switch protein FliG [K02410]
- fliM (DMB82_0008165): flagellar motor switch protein FliM [K02416]
- fliN (DMB82_0008160): flagellar motor switch protein FliN [K02417]
- motA (DMB82_0008010): flagellar motor stator protein MotA [K02556]
- motB (DMB82_0008015): flagellar motor protein MotB [K02557]
